Pathway: Glyoxylate and dicarboxylate metabolism - Shewanella acanthi
KEGG pathway sach00630
Organism: Shewanella acanthi (Prokaryotes > Bacteria > other Gammaproteobacteria > Shewanella)
Genes are placed on KEGG's reference pathway by orthology. The organism may not use every step.
Class: Metabolism > Carbohydrate metabolism

Glyoxylate cycle (module M00012, complete in this genome)
Step 1: Acetyl-CoA + Oxaloacetate <=> Citrate. Citrate + CoA <=> Acetyl-CoA + H2O + Oxaloacetate (R00351, EC 2.3.3.1). Catalysed by citrate synthase: K0H61_07315.
Step 2: Citrate <=> cis-Aconitate. Citrate <=> cis-Aconitate + H2O (R01325, EC 4.2.1.3). Catalysed by aconitate hydratase 2 / 2-methylisocitrate dehydratase: acnB (K0H61_01655).
Step 3: cis-Aconitate <=> Isocitrate. Isocitrate <=> cis-Aconitate + H2O (R01900, EC 4.2.1.3). Catalysed by aconitate hydratase 2 / 2-methylisocitrate dehydratase: acnB.
Step 4: Isocitrate => Glyoxylate. Isocitrate <=> Succinate + Glyoxylate (R00479, EC 4.1.3.1). Catalysed by isocitrate/methylisocitrate lyase: aceA (K0H61_12305).
Step 5: Acetyl-CoA + Glyoxylate <=> (S)-Malate. (S)-Malate + CoA <=> Acetyl-CoA + H2O + Glyoxylate (R00472, EC 2.3.3.9). Catalysed by malate synthase: aceB (K0H61_12310).
Step 6: (S)-Malate <=> Oxaloacetate. (S)-Malate + NAD+ <=> Oxaloacetate + NADH + H+ (R00342, EC 1.1.1.37). Catalysed by malate dehydrogenase: mdh (K0H61_14865).

Photorespiration (module M00532, partly present)
Step 1: D-Ribulose 1,5-bisphosphate => 2-Phosphoglycolate + 3-Phospho-D-glycerate. Reaction R03140. No gene is listed for this step.
Step 2: 2-Phosphoglycolate => Glycolate. 2-Phosphoglycolate + H2O <=> Glycolate + Orthophosphate (R01334, EC 3.1.3.18). Catalysed by phosphoglycolate phosphatase: K0H61_10865, K0H61_16285.
Step 3: Glycolate + Oxygen <=> Glyoxylate + Hydrogen peroxide. Reaction R00475. No gene is listed for this step.
Step 4: Hydrogen peroxide => Oxygen. 2 Hydrogen peroxide <=> Oxygen + 2 H2O (R00009, EC 1.11.1.6). Catalysed by catalase: katB (K0H61_03810).
Step 5: From the product of step 3: Glyoxylate + L-Glutamate => 2-Oxoglutarate + Glycine. Glycine + 2-Oxoglutarate <=> Glyoxylate + L-Glutamate (R00372, EC 2.6.1.44). Catalysed by alanine-glyoxylate transaminase / serine-glyoxylate transaminase / serine-pyruvate transaminase: K0H61_01310.
  Alternative to step 5: Glyoxylate => Glycine. L-Alanine + Glyoxylate <=> Pyruvate + Glycine (R00369, EC 2.6.1.44). Catalysed by alanine-glyoxylate transaminase / serine-glyoxylate transaminase / serine-pyruvate transaminase: K0H61_01310.
Step 6: Glycine => L-Serine. 5,10-Methylenetetrahydrofolate + Glycine + H2O <=> Tetrahydrofolate + L-Serine (R00945, EC 2.1.2.1). Catalysed by glycine hydroxymethyltransferase: K0H61_04605.
Step 7: L-Serine + Glyoxylate <=> Hydroxypyruvate + Glycine (R00588, EC 2.6.1.45). Catalysed by alanine-glyoxylate transaminase / serine-glyoxylate transaminase / serine-pyruvate transaminase: K0H61_01310.
Step 8: Hydroxypyruvate => D-Glycerate. D-Glycerate + NAD+ <=> Hydroxypyruvate + NADH + H+ (R01388, EC 1.1.1.29). Catalysed by glycerate dehydrogenase: K0H61_13565.
Step 9: D-Glycerate => 3-Phospho-D-glycerate. Reaction R01514. No gene is listed for this step.
Step 10: From the product of step 7: Glycine => Ammonia. Glycine + Tetrahydrofolate + NAD+ <=> 5,10-Methylenetetrahydrofolate + Ammonia + CO2 + NADH + H+ (R01221, EC 1.4.1.27). Catalysed by glycine cleavage system P protein (glycine dehydrogenase): gcvP (K0H61_14810); dihydrolipoyl dehydrogenase: lpdA (K0H61_01630); glycine cleavage system T protein (aminomethyltransferase): gcvT (K0H61_14820); glycine cleavage system H protein: gcvH (K0H61_14815).

Further reactions
  Acetyl-CoA => Acetoacetyl-CoA. 2 Acetyl-CoA <=> CoA + Acetoacetyl-CoA (R00238, EC 2.3.1.9). Catalysed by acetyl-CoA C-acetyltransferase: K0H61_11640.
  (2S)-Ethylmalonyl-CoA <=> (2R)-Ethylmalonyl-CoA (R09979, EC 5.1.99.1). Catalysed by methylmalonyl-CoA/ethylmalonyl-CoA epimerase: K0H61_17415.
  (S)-Methylmalonyl-CoA => (R)-Methylmalonyl-CoA. (R)-Methylmalonyl-CoA <=> (S)-Methylmalonyl-CoA (R02765, EC 5.1.99.1). Catalysed by methylmalonyl-CoA/ethylmalonyl-CoA epimerase: K0H61_17415.
  Formate <=> CO2. Formate + NAD+ <=> H+ + CO2 + NADH (R00519, EC 1.17.1.9). Catalysed by formate dehydrogenase major subunit: K0H61_16450, K0H61_16470; formate dehydrogenase iron-sulfur subunit: fdh3B (K0H61_16455), fdh3B (K0H61_16475); formate dehydrogenase subunit gamma: K0H61_16460, K0H61_16480.
  Glycolate <=> Glyoxylate. Glycolate + NAD+ <=> Glyoxylate + NADH + H+ (R00717, EC 1.1.1.29). Catalysed by glycerate dehydrogenase: K0H61_13565.
  L-Glutamate => L-Glutamine. ATP + L-Glutamate + Ammonia <=> ADP + Orthophosphate + L-Glutamine (R00253, EC 6.3.1.2). Catalysed by glutamine synthetase: K0H61_13090, glnA (K0H61_01165).
  D-Glycerate <=> 2-Hydroxy-3-oxopropanoate. D-Glycerate + NAD+ <=> 2-Hydroxy-3-oxopropanoate + NADH + H+ (R01745, EC 1.1.1.60). Catalysed by 2-hydroxy-3-oxopropionate reductase: K0H61_10805.
  D-Glycerate <=> 2-Hydroxy-3-oxopropanoate. D-Glycerate + NADP+ <=> 2-Hydroxy-3-oxopropanoate + NADPH + H+ (R01747, EC 1.1.1.60). Catalysed by 2-hydroxy-3-oxopropionate reductase: K0H61_10805.
  D-Glycerate => 2-Phospho-D-glycerate. D-Glycerate + ATP <=> 2-Phospho-D-glycerate + ADP (R08572, EC 2.7.1.165). Catalysed by glycerate 2-kinase: K0H61_11410.
  Acetate => Acetyl-CoA. ATP + Acetate + CoA <=> AMP + Diphosphate + Acetyl-CoA (R00235, EC 6.2.1.1). Catalysed by acetyl-CoA synthetase: acs (K0H61_10645).
  4-Hydroxy-2-oxoglutarate <=> Pyruvate + Glyoxylate (R00470, EC 4.1.3.42). Catalysed by 2-dehydro-3-deoxyphosphogluconate aldolase / (4S)-4-hydroxy-2-oxoglutarate aldolase: K0H61_08670.
  N-Formylderivatives => Formate. 10-Formyltetrahydrofolate + H2O <=> Formate + Tetrahydrofolate (R00944, EC 3.5.1.10). Catalysed by formyltetrahydrofolate deformylase: purU (K0H61_11875).

Compounds on the reference map, across all species
Oxygen; CO2; Ammonia; Pyruvate; Acetyl-CoA; L-Glutamate; 2-Oxoglutarate; Hydrogen peroxide; Acetate; Oxaloacetate; Glycine; Succinate; Glyoxylate; Formate; L-Glutamine; L-Serine; Succinyl-CoA; Propanoyl-CoA; Glycerone phosphate; Butanoyl-CoA; (S)-Malate; Citrate; Glycolate; Hydroxypyruvate; 3-Phospho-D-glycerate; Oxalate; D-Glycerate; Glycolaldehyde; Isocitrate; Oxalyl-CoA; Acetoacetyl-CoA; cis-Aconitate; meso-Tartaric acid; 2-Phospho-D-glycerate; (S)-Methylmalonyl-CoA; Formyl-CoA; Crotonoyl-CoA; Pentanoyl-CoA; (R,R)-Tartaric acid; Dihydroxyfumarate; 2-Phosphoglycolate; 4-Hydroxy-2-oxoglutarate; 2-Hydroxy-3-oxopropanoate; D-Ribulose 1,5-bisphosphate; (R)-Methylmalonyl-CoA; Ethylene glycol; Mesaconate; 3-Ethylmalate; 3-Oxalomalate; 3-Propylmalate; Formyl phosphate; 2-Hydroxy-3-oxoadipate; 2-Hydroxy-3-oxosuccinate; trans-2,3-Epoxysuccinate; (R)-3-Hydroxybutanoyl-CoA; L-threo-3-Methylaspartate; L-Malyl-CoA; L-erythro-3-Methylmalyl-CoA; 2-Methylfumaryl-CoA; N-Formylderivatives; (2S)-Ethylmalonyl-CoA; (2S)-Methylsuccinyl-CoA; (2R)-Ethylmalonyl-CoA; D-Ribulose 1-phosphate

Modules complete in this genome
  Glyoxylate cycle (M00012)
  Glycine cleavage system (M00621)

Related pathways
  Glycolysis / Gluconeogenesis; Citrate cycle (TCA cycle); Pentose phosphate pathway; Ascorbate and aldarate metabolism; Fatty acid degradation; Purine metabolism; Alanine, aspartate and glutamate metabolism; Glycine, serine and threonine metabolism; Pyruvate metabolism; Carbon fixation by Calvin cycle; Vitamin B6 metabolism; Nitrogen metabolism
